A KEGG organism pathway
Organism: Tetragenococcus halophilus NBRC 12172 (Prokaryotes > Bacteria > Bacilli > Tetragenococcus)
Derived from the reference map by orthology, which does not show that the pathway is active here.

## Genes
mutS (TEH_22000): DNA mismatch repair protein MutS [K03555]
mutS2 (TEH_18530): MutS2 protein [K07456]
TEH_22430: MutS2 protein [K07456]
mutL (TEH_21990): DNA mismatch repair protein MutL [K03572]
pcrA (TEH_14680): ATP-dependent DNA helicase PcrA [K03657; EC 5.6.2.4]
TEH_12760: putative DNA helicase [K03657; EC 5.6.2.4]
xseA (TEH_07420): exonuclease VII large subunit [K03601; EC 3.1.11.6]
xseB (TEH_07430): exonuclease VII small subunit [K03602; EC 3.1.11.6]
recJ (TEH_13400): single-stranded-DNA-specific exonuclease RecJ [K07462; EC 3.1.-.-]
ssb (TEH_00080): single-stranded DNA-binding protein [K03111]
ssb (TEH_18320): single-stranded DNA-binding protein [K03111]
dnaE (TEH_08960): DNA polymerase III alpha subunit [K02337; EC 2.7.7.7]
polC (TEH_19600): PolC-type DNA polymerase III [K03763; EC 2.7.7.7]
dnaN (TEH_00020): DNA polymerase III beta subunit [K02338; EC 2.7.7.7]
dnaX (TEH_07060): DNA polymerase III tau subunit [K02343; EC 2.7.7.7]
holA (TEH_14460): DNA polymerase III delta subunit [K02340; EC 2.7.7.7]
holB (TEH_07110): DNA polymerase III delta prime subunit [K02341; EC 2.7.7.7]
TEH_11400: putative exonuclease [K02342; EC 2.7.7.7]
ligA (TEH_14670): NAD(+)-dependent DNA ligase [K01972; EC 6.5.1.2]

This pathway is Mismatch repair - Tetragenococcus halophilus NBRC 12172.
KEGG pathway thl03430
Class: Genetic Information Processing > Replication and repair
